UMP biosynthesis via de novo pathway in Kribbella pratensis

Class: Pyrimidine metabolism. Proteins placed by automatic annotation (unreviewed entries).

Sub-pathway: (S)-dihydroorotate from bicarbonate
Step 1 of 3: carbamoyl-phosphate synthase (glutamine-hydrolyzing) (EC 6.3.5.5); glutaminase (EC 3.5.1.2). Genes: carA (EV653_2825, A0A4R8CNH1)
  hydrogencarbonate + L-glutamine + 2 ATP + H2O = carbamoyl phosphate + L-glutamate + 2 ADP + phosphate + 2 H(+) [RHEA:18633]
  L-glutamine + H2O = L-glutamate + NH4(+) [RHEA:15889]
Step 1 of 3: carbamoyl-phosphate synthase (glutamine-hydrolyzing) (EC 6.3.5.5); carbamoyl-phosphate synthase (ammonia) (EC 6.3.4.16). Genes: carB (EV653_2824, A0A4R8CNH4)
  hydrogencarbonate + L-glutamine + 2 ATP + H2O = carbamoyl phosphate + L-glutamate + 2 ADP + phosphate + 2 H(+) [RHEA:18633]
  hydrogencarbonate + NH4(+) + 2 ATP = carbamoyl phosphate + 2 ADP + phosphate + 2 H(+) [RHEA:18029]
Step 2 of 3: aspartate carbamoyltransferase (EC 2.1.3.2). Genes: pyrB (EV653_2828, A0A4V3GHW2)
  carbamoyl phosphate + L-aspartate = N-carbamoyl-L-aspartate + phosphate + H(+) [RHEA:20013]
Step 3 of 3: dihydroorotase (EC 3.5.2.3). Genes: pyrC (EV653_2827, A0A4R8CNG8)
  (S)-dihydroorotate + H2O = N-carbamoyl-L-aspartate + H(+) [RHEA:24296]

Sub-pathway: orotate from (S)-dihydroorotate (quinone route)
Step 1 of 1: dihydroorotate dehydrogenase (quinone) (EC 1.3.5.2). Genes: pyrD (EV653_2823, A0A4R8CNG5)
  (S)-dihydroorotate + a quinone = orotate + a quinol [RHEA:30187]

Sub-pathway: UMP from orotate
Step 1 of 2: orotate phosphoribosyltransferase (EC 2.4.2.10). Genes: pyrE (EV653_3188, A0A4R8CPB6), pyrE (EV653_7432, A0A4V3GEZ5)
  orotidine 5'-phosphate + diphosphate = orotate + 5-phospho-alpha-D-ribose 1-diphosphate [RHEA:10380]
Step 2 of 2: orotidine-5'-phosphate decarboxylase (EC 4.1.1.23). Genes: pyrF (EV653_2822, A0A4R8CNG7)
  orotidine 5'-phosphate + H(+) = UMP + CO2 [RHEA:11596]
